One subsystem of EMBL GEMs Acetitomaculum ruminis DSM 5522, a genome-scale metabolic model of Acetitomaculum ruminis DSM 5522: 6 reactions and 1 gene.
The model file names no subsystems; reactions are grouped by the subsystem or pathway that their identifiers have in BiGG, VMH, KEGG or MetaCyc, so a group may be only a fragment of its pathway.

1. Butanol transport via diffusion (extracellular to periplasm)
   Butanol [extracellular space] <=> Butanol [periplasm]
   Genes: WP_092873343.1

2. Cromate transport via diffusion (extracellular to periplasm)
   Chromate [extracellular space] <=> Chromate [periplasm]
   Genes: WP_092873343.1

3. Fe-enterobactin transport via ton system (extracellular)
   Fe-enterobactin [extracellular space] + H+ [periplasm] => H+ [cytosol] + Fe-enterobactin [periplasm]

4. Guanine transport via diffusion (extracellular to periplasm)
   Guanine [extracellular space] <=> Guanine [periplasm]
   Genes: WP_092873343.1

5. Salmochelin S4 Fe III transport via ton system extracellular
   H+ [periplasm] + Salmochelin-S4-Fe-III [extracellular space] => H+ [cytosol] + Salmochelin-S4-Fe-III [periplasm]

6. Toluene  outer membrane porin transport
   Toluene [extracellular space] <=> Toluene [periplasm]
   Genes: WP_092873343.1

Subsystem: Transport, Outer Membrane